One subsystem of ecYeastGEM (ecModels, model), a genome-scale metabolic model of Saccharomyces cerevisiae S288C: 54 reactions and 22 genes.

- H2O + maltose -> pmet_r_0198 in the cytoplasm. alpha-glucosidase (arm), encoded by MAL32 [YBR299W] or IMA1 [YGR287C] or MAL12 [YGR292W] or IMA3 [YIL172C] or IMA5 [YJL216C] or IMA4 [YJL221C].
- pmet_r_0198 + 2.17354e-07 prot_P38158 -> 2 D-glucose in the cytoplasm. alpha-glucosidase (No1), encoded by MAL32 [YBR299W].
- ATP + D-glucose -> pmet_r_0534 in the cytoplasm. hexokinase (D-glucose:ATP) (arm), encoded by NGK1 [YLR446W] or GLK1 [YCL040W] or HXK1 [YFR053C] or HXK2 [YGL253W] or EMI2 [YDR516C].
- 0.00016633 prot_Q06204 + pmet_r_0534 -> ADP + D-glucose 6-phosphate + H+ in the cytoplasm. hexokinase (D-glucose:ATP) (No1), encoded by NGK1 [YLR446W].
- D-glucose 6-phosphate -> pmet_r_0888 in the cytoplasm. phosphoglucomutase (arm), encoded by PGM2 [YMR105C] or PGM1 [YKL127W].
- pmet_r_0888 + 1.292e-06 prot_P37012 -> D-glucose 1-phosphate in the cytoplasm. phosphoglucomutase (No1), encoded by PGM2 [YMR105C].
- D-glucose 1-phosphate + H+ + UTP -> pmet_r_1084 in the cytoplasm. UTP-glucose-1-phosphate uridylyltransferase (arm), encoded by YHL012W or UGP1 [YKL035W].
- pmet_r_1084 + 2.9728e-06 prot_P38709 -> diphosphate + UDP-D-glucose in the cytoplasm. UTP-glucose-1-phosphate uridylyltransferase (No1), encoded by YHL012W.
- UDP-D-glucose + 6.8083e-06 prot_P04397 -> UDP-D-galactose in the cytoplasm. UDPglucose 4-epimerase (No1), encoded by GAL10 [YBR019C].
- UDP-D-galactose + 6.8083e-06 prot_P04397 -> UDP-D-glucose in the cytoplasm. UDPglucose 4-epimerase (reversible) (No1), encoded by GAL10 [YBR019C].
- alpha-D-galactose 1-phosphate + UDP-D-glucose + 7.716e-06 prot_P08431 -> D-glucose 1-phosphate + UDP-D-galactose in the cytoplasm. UDPglucose--hexose-1-phosphate uridylyltransferase (No1), encoded by GAL7 [YBR018C].
- D-glucose 1-phosphate -> pmet_r_0888_REV in the cytoplasm. phosphoglucomutase (reversible) (arm), encoded by PGM2 [YMR105C] or PGM1 [YKL127W].
- 1.292e-06 prot_P37012 + pmet_r_0888_REV -> D-glucose 6-phosphate in the cytoplasm. phosphoglucomutase (reversible) (No1), encoded by PGM2 [YMR105C].
- 1.292e-06 prot_P33401 + pmet_r_0888_REV -> D-glucose 6-phosphate in the cytoplasm. phosphoglucomutase (reversible) (No2), encoded by PGM1 [YKL127W].
- D-glucose 1-phosphate + UDP-D-galactose + 7.716e-06 prot_P08431 -> alpha-D-galactose 1-phosphate + UDP-D-glucose in the cytoplasm. UDPglucose--hexose-1-phosphate uridylyltransferase (reversible) (No1), encoded by GAL7 [YBR018C].
- alpha-D-galactose 1-phosphate + H+ + UTP + 7.716e-06 prot_P08431 -> diphosphate + UDP-D-galactose in the cytoplasm. galactose-1-phosphate uridylyltransferase (No1), encoded by GAL7 [YBR018C].
- diphosphate + UDP-D-glucose -> pmet_r_1084_REV in the cytoplasm. UTP-glucose-1-phosphate uridylyltransferase (reversible) (arm), encoded by YHL012W or UGP1 [YKL035W].
- 4.3745e-05 prot_P38709 + pmet_r_1084_REV -> D-glucose 1-phosphate + H+ + UTP in the cytoplasm. UTP-glucose-1-phosphate uridylyltransferase (reversible) (No1), encoded by YHL012W.
- 1.0288e-05 prot_P32861 + pmet_r_1084_REV -> D-glucose 1-phosphate + H+ + UTP in the cytoplasm. UTP-glucose-1-phosphate uridylyltransferase (reversible) (No2), encoded by UGP1 [YKL035W].
- pmet_r_1084 + 1.0288e-05 prot_P32861 -> diphosphate + UDP-D-glucose in the cytoplasm. UTP-glucose-1-phosphate uridylyltransferase (No2), encoded by UGP1 [YKL035W].
- pmet_r_0888 + 1.292e-06 prot_P33401 -> D-glucose 1-phosphate in the cytoplasm. phosphoglucomutase (No2), encoded by PGM1 [YKL127W].
- pmet_r_0534 + 1.0138e-06 prot_P17709 -> ADP + D-glucose 6-phosphate + H+ in the cytoplasm. hexokinase (D-glucose:ATP) (No2), encoded by GLK1 [YCL040W].
- 1.0138e-06 prot_P04806 + pmet_r_0534 -> ADP + D-glucose 6-phosphate + H+ in the cytoplasm. hexokinase (D-glucose:ATP) (No3), encoded by HXK1 [YFR053C].
- 2.1924e-06 prot_P04807 + pmet_r_0534 -> ADP + D-glucose 6-phosphate + H+ in the cytoplasm. hexokinase (D-glucose:ATP) (No4), encoded by HXK2 [YGL253W].
- pmet_r_0534 + 1.8618e-07 prot_Q04409 -> ADP + D-glucose 6-phosphate + H+ in the cytoplasm. hexokinase (D-glucose:ATP) (No5), encoded by EMI2 [YDR516C].
- pmet_r_0198 + 2.17354e-07 prot_P53051 -> 2 D-glucose in the cytoplasm. alpha-glucosidase (No2), encoded by IMA1 [YGR287C].
- pmet_r_0198 + 2.17354e-07 prot_P53341 -> 2 D-glucose in the cytoplasm. alpha-glucosidase (No3), encoded by MAL12 [YGR292W].
- pmet_r_0198 + 2.17354e-07 prot_P0CW40 -> 2 D-glucose in the cytoplasm. alpha-glucosidase (No4), encoded by IMA3 [YIL172C].
- pmet_r_0198 + 2.17354e-07 prot_P40884 -> 2 D-glucose in the cytoplasm. alpha-glucosidase (No5), encoded by IMA5 [YJL216C].
- pmet_r_0198 + 2.17354e-07 prot_P0CW41 -> 2 D-glucose in the cytoplasm. alpha-glucosidase (No6), encoded by IMA4 [YJL221C].
- ATP + D-galactose + 1.2456e-05 prot_P04385 -> ADP + alpha-D-galactose 1-phosphate + H+ in the cytoplasm. galactokinase (No1), encoded by GAL1 [YBR020W].
- ATP + D-fructose -> pmet_r_0533 in the cytoplasm. hexokinase (D-fructose:ATP) (arm), encoded by NGK1 [YLR446W] or HXK1 [YFR053C] or HXK2 [YGL253W].
- pmet_r_0533 + 4.4587e-06 prot_Q06204 -> ADP + D-fructose 6-phosphate + H+ in the cytoplasm. hexokinase (D-fructose:ATP) (No1), encoded by NGK1 [YLR446W].
- ATP + D-fructose 6-phosphate -> pmet_r_0886 in the cytoplasm. phosphofructokinase (arm), encoded by PFK2 [YMR205C] or (PFK1 [YGR240C] and PFK2 [YMR205C]).
- pmet_r_0886 + 7.7809e-07 prot_P16862 -> ADP + D-fructose 1,6-bisphosphate + H+ in the cytoplasm. phosphofructokinase (No1), encoded by PFK2 [YMR205C].
- pmet_r_0886 + 4.3268e-07 prot_P16862 + 4.3268e-07 prot_P16861 -> ADP + D-fructose 1,6-bisphosphate + H+ in the cytoplasm. phosphofructokinase (No2), encoded by PFK1 [YGR240C] and PFK2 [YMR205C].
- pmet_r_0533 + 1.0138e-06 prot_P04806 -> ADP + D-fructose 6-phosphate + H+ in the cytoplasm. hexokinase (D-fructose:ATP) (No2), encoded by HXK1 [YFR053C].
- pmet_r_0533 + 2.1924e-06 prot_P04807 -> ADP + D-fructose 6-phosphate + H+ in the cytoplasm. hexokinase (D-fructose:ATP) (No3), encoded by HXK2 [YGL253W].
- ATP + D-mannose -> pmet_r_0535 in the cytoplasm. hexokinase (D-mannose:ATP) (arm), encoded by NGK1 [YLR446W] or HXK1 [YFR053C] or HXK2 [YGL253W].
- 4.4587e-06 prot_Q06204 + pmet_r_0535 -> ADP + D-mannose 6-phosphate + H+ in the cytoplasm. hexokinase (D-mannose:ATP) (No1), encoded by NGK1 [YLR446W].
- 1.0138e-06 prot_P04806 + pmet_r_0535 -> ADP + D-mannose 6-phosphate + H+ in the cytoplasm. hexokinase (D-mannose:ATP) (No2), encoded by HXK1 [YFR053C].
- 2.1924e-06 prot_P04807 + pmet_r_0535 -> ADP + D-mannose 6-phosphate + H+ in the cytoplasm. hexokinase (D-mannose:ATP) (No3), encoded by HXK2 [YGL253W].
- ATP + sedoheptulose 7-phosphate -> pmet_r_0887 in the cytoplasm. phosphofructokinase (s7p) (arm), encoded by PFK2 [YMR205C] or (PFK1 [YGR240C] and PFK2 [YMR205C]).
- 7.7809e-07 prot_P16862 + pmet_r_0887 -> ADP + H+ + sedoheptulose 1,7-bisphosphate in the cytoplasm. phosphofructokinase (s7p) (No1), encoded by PFK2 [YMR205C].
- 4.3268e-07 prot_P16862 + 4.3268e-07 prot_P16861 + pmet_r_0887 -> ADP + H+ + sedoheptulose 1,7-bisphosphate in the cytoplasm. phosphofructokinase (s7p) (No2), encoded by PFK1 [YGR240C] and PFK2 [YMR205C].
- H2O [extracellular] + sucrose [extracellular] + 8.0985e-08 prot_P00724 [cytoplasm] -> D-fructose [extracellular] + D-glucose [extracellular]. sucrose hydrolyzing enxyme (No1), encoded by SUC2 [YIL162W].
- alpha-D-ribose 1-phosphate(2-) -> pmet_r_0907 in the cytoplasm. phosphopentomutase (arm), encoded by PGM1 [YKL127W] or PGM2 [YMR105C] or PRM15 [YMR278W].
- 1.292e-06 prot_P33401 + pmet_r_0907 -> ribose-5-phosphate in the cytoplasm. phosphopentomutase (No1), encoded by PGM1 [YKL127W].
- ribose-5-phosphate -> pmet_r_0907_REV in the cytoplasm. phosphopentomutase (reversible) (arm), encoded by PGM1 [YKL127W] or PGM2 [YMR105C] or PRM15 [YMR278W].
- 1.292e-06 prot_P33401 + pmet_r_0907_REV -> alpha-D-ribose 1-phosphate(2-) in the cytoplasm. phosphopentomutase (reversible) (No1), encoded by PGM1 [YKL127W].
- 1.292e-06 prot_P37012 + pmet_r_0907_REV -> alpha-D-ribose 1-phosphate(2-) in the cytoplasm. phosphopentomutase (reversible) (No2), encoded by PGM2 [YMR105C].
- 1.6057e-06 prot_Q03262 + pmet_r_0907_REV -> alpha-D-ribose 1-phosphate(2-) in the cytoplasm. phosphopentomutase (reversible) (No3), encoded by PRM15 [YMR278W].
- 1.292e-06 prot_P37012 + pmet_r_0907 -> ribose-5-phosphate in the cytoplasm. phosphopentomutase (No2), encoded by PGM2 [YMR105C].
- pmet_r_0907 + 1.6057e-06 prot_Q03262 -> ribose-5-phosphate in the cytoplasm. phosphopentomutase (No3), encoded by PRM15 [YMR278W].

Subsystem: Galactose metabolism